# Glycerophospholipid metabolism - Campylobacter fetus subsp. venerealis 84-112
KEGG pathway cfz00564
Organism: Campylobacter fetus subsp. venerealis 84-112 (Prokaryotes > Bacteria > Campylobacterota > Campylobacter)
Derived from the reference map by orthology, which does not show that the pathway is active here.
Class: Metabolism > Lipid metabolism

[Phosphatidylethanolamine (PE) biosynthesis, PA => PS => PE (module M00093, complete in this genome)]
(1) Phosphatidate => CDP-diacylglycerol. CTP + Phosphatidate <=> Diphosphate + CDP-diacylglycerol (R01799, EC 2.7.7.41). Catalysed by phosphatidate cytidylyltransferase: CSG_2910.
(2) CDP-diacylglycerol => Phosphatidylserine. CDP-diacylglycerol + L-Serine <=> CMP + Phosphatidylserine (R01800, EC 2.7.8.8). Catalysed by CDP-diacylglycerol---serine O-phosphatidyltransferase: CSG_14850.
(3) Phosphatidylserine => Phosphatidylethanolamine. Phosphatidylserine <=> Phosphatidylethanolamine + CO2 (R02055, EC 4.1.1.65). Catalysed by phosphatidylserine decarboxylase: CSG_8390, CSG_14860.

[Further reactions]
1,2-Diacyl-sn-glycerol => Phosphatidate. ATP + 1,2-Diacyl-sn-glycerol <=> ADP + Phosphatidate (R02240, EC 2.7.1.107). Catalysed by diacylglycerol kinase (ATP): CSG_18540.
Phosphatidylcholine => 1-Acyl-sn-glycero-3-phosphocholine. Phosphatidylcholine + H2O <=> 1-Acyl-sn-glycero-3-phosphocholine + Fatty acid (R01315, EC 3.1.1.4). Catalysed by phospholipase A1/A2: CSG_2800.
Phosphatidylcholine => 2-Acyl-sn-glycero-3-phosphocholine. Phosphatidylcholine + H2O <=> 2-Acyl-sn-glycero-3-phosphocholine + Fatty acid (R01316, EC 3.1.1.32). Catalysed by phospholipase A1/A2: CSG_2800.
sn-Glycerol 3-phosphate <=> Glycerone phosphate. sn-Glycerol 3-phosphate + NAD+ <=> Glycerone phosphate + NADH + H+ (R00842, EC 1.1.1.94). Catalysed by glycerol-3-phosphate dehydrogenase (NAD(P)+): CSG_12130.
1-Acyl-sn-glycerol 3-phosphate => Phosphatidate. Phosphatidate + CoA <=> 1-Acyl-sn-glycerol 3-phosphate + Acyl-CoA (R02241, EC 2.3.1.51). Catalysed by 1-acyl-sn-glycerol-3-phosphate acyltransferase: CSG_10420.
sn-Glycerol 3-phosphate <=> Glycerone phosphate. sn-Glycerol 3-phosphate + NADP+ <=> Glycerone phosphate + NADPH + H+ (R00844, EC 1.1.1.94). Catalysed by glycerol-3-phosphate dehydrogenase (NAD(P)+): CSG_12130.
sn-Glycerol 3-phosphate => 1-Acyl-sn-glycerol 3-phosphate. Acyl phosphate + sn-Glycerol 3-phosphate <=> 1-Acyl-sn-glycerol 3-phosphate + Orthophosphate (R12241, EC 2.3.1.275). Catalysed by acyl phosphate:glycerol-3-phosphate acyltransferase: CSG_3220.
Phosphatidylserine => 2-Acyl-sn-glycero-3-phosphoserine. Phosphatidylserine + H2O <=> 2-Acyl-sn-glycero-3-phosphoserine + Fatty acid (R04034, EC 3.1.1.32). Catalysed by phospholipase A1/A2: CSG_2800.
Phosphatidylethanolamine => 1-Acyl-sn-glycero-3-phosphoethanolamine. Phosphatidylethanolamine + H2O <=> 1-Acyl-sn-glycero-3-phosphoethanolamine + Fatty acid (R02053, EC 3.1.1.4). Catalysed by phospholipase A1/A2: CSG_2800.
Phosphatidylethanolamine => 2-Acyl-sn-glycero-3-phosphoethanolamine. Phosphatidylethanolamine + H2O <=> 2-Acyl-sn-glycero-3-phosphoethanolamine + Fatty acid (R02054, EC 3.1.1.32). Catalysed by phospholipase A1/A2: CSG_2800.
CDP-diacylglycerol => Phosphatidylglycerophosphate. CDP-diacylglycerol + sn-Glycerol 3-phosphate <=> CMP + Phosphatidylglycerophosphate (R01801, EC 2.7.8.5). Catalysed by CDP-diacylglycerol---glycerol-3-phosphate 3-phosphatidyltransferase: CSG_12080.
Phosphatidylglycerophosphate => Phosphatidylglycerol. Phosphatidylglycerophosphate + H2O <=> Phosphatidylglycerol + Orthophosphate (R02029, EC 3.1.3.27). Catalysed by phosphatidylglycerophosphatase A: CSG_4860.

[Compounds on the reference map, across all species]
Acyl-CoA; L-Serine; Acetaldehyde; sn-Glycerol 3-phosphate; Glycerone phosphate; Choline; Phosphatidylcholine; Ethanolamine; CDP-diacylglycerol; CDP-choline; Phosphatidylglycerol; Ethanolamine phosphate; Phosphatidylethanolamine; Phosphatidate; CDP-glycerol; CDP-ethanolamine; Choline phosphate; sn-Glycerol 1-phosphate; 1,2-Diacyl-sn-glycerol; sn-Glycero-3-phosphocholine; 1-Acyl-sn-glycerol 3-phosphate; 1-Phosphatidyl-D-myo-inositol; N-Methylethanolamine phosphate; sn-Glycero-3-phosphoethanolamine; Phosphatidyl-N-methylethanolamine; Acetylcholine; Phosphatidylserine; Acylglycerone phosphate; 1-Acylglycerophosphoinositol; L-Serine-phosphoethanolamine; Phosphatidylglycerophosphate; 2-Acyl-sn-glycerol 3-phosphate; 1-Acyl-sn-glycero-3-phosphocholine; 2-Acyl-sn-glycero-3-phosphocholine; Phosphatidyl-N-dimethylethanolamine; 1-Acyl-sn-glycero-3-phosphoethanolamine; 3-(O-Geranylgeranyl)-sn-glycerol 1-phosphate; 2,3-Bis-(O-geranylgeranyl)-sn-glycerol 1-phosphate; 2-Acyl-sn-glycero-3-phosphoethanolamine; 2-Acyl-sn-glycero-3-phosphoserine; Aminoacyl-phosphatidylglycerol; Cardiolipin; Triethanolamine; Diethanolamine; Phosphodimethylethanolamine; CDP-2,3-bis-(O-geranylgeranyl)-sn-glycerol; 1-Acyl-sn-glycero-3-phosphoserine; 1-Acyl-sn-glycero-3-phosphoglycerol; Monolysocardiolipin; Diacylglycerylhomoserine; Diacylglyceryl-N,N,N-trimethylhomoserine; 2,3-Bis-(O-geranylgeranyl)-sn-glycero-1-phospho-L-serine; 2,3-Bis-(O-phytanyl)-sn-glycerol 1-phosphate; Heptaprenylglyceryl phosphate; Heptaprenylglycerol; Diacetylheptaprenylglycerol

[Modules complete in this genome]
Phosphatidylethanolamine (PE) biosynthesis, PA => PS => PE (M00093)

[Related pathways]
Glycolysis / Gluconeogenesis; Glycine, serine and threonine metabolism; Glycerolipid metabolism; Ether lipid metabolism; Pyruvate metabolism
